Organism: Pisum sativum
Source: MapMan bin assignment (PLAZA 5.0)

Component VPS23 (1):
Psat7g177600

Component VPS28 (1):
Psat7g110520

Component VPS37 (4):
Psat4g136360, Psat6g124000, Psat6g123960, Psat3g038040

Auxiliary VPS23-interacting component SH3P2 (2):
Psat5g004760, Psat7g182160

MapMan bin: Vesicle trafficking > endocytic trafficking > ESCRT-mediated sorting > ESCRT-I complex
Identifier: 22.4.1.1
Parent bin: Vesicle trafficking > endocytic trafficking > ESCRT-mediated sorting
Child terms with annotated genes: Vesicle trafficking > endocytic trafficking > ESCRT-mediated sorting > ESCRT-I complex > component VPS23 (1); Vesicle trafficking > endocytic trafficking > ESCRT-mediated sorting > ESCRT-I complex > component VPS28 (1); Vesicle trafficking > endocytic trafficking > ESCRT-mediated sorting > ESCRT-I complex > component VPS37 (4); Vesicle trafficking > endocytic trafficking > ESCRT-mediated sorting > ESCRT-I complex > auxiliary VPS23-interacting component SH3P2 (2)
